Pathway: Nucleotide excision repair - Methanothrix harundinacea
KEGG pathway mhi03420
Organism: Methanothrix harundinacea (Prokaryotes > Archaea > Methanobacteriota > Methanothrix)
Projected from a reference pathway through KEGG orthologs, so not all of it need apply to this organism.
Class: Genetic Information Processing > Replication and repair

Nucleotide excision repair (NER) is a mechanism to recognize and repair bulky DNA damage caused by compounds, environmental carcinogens, and exposure to UV-light. In humans hereditary defects in the NER pathway are linked to at least three diseases: xeroderma pigmentosum (XP), Cockayne syndrome (CS), and trichothiodystrophy (TTD). The repair of damaged DNA involves at least 30 polypeptides within two different sub-pathways of NER known as transcription-coupled repair (TCR-NER) and global genome repair (GGR-NER). TCR refers to the expedited repair of lesions located in the actively transcribed strand of genes by RNA polymerase II (RNAP II). In GGR-NER the first step of damage recognition involves XPC-hHR23B complex together with XPE complex (in prokaryotes, uvrAB complex). The following steps of GGR-NER and TCR-NER are similar.

Genes
- Mhar_0612: Excinuclease ABC, subunit A [K03701]
- Mhar_1271: UvrABC system protein B [K03702]
- Mhar_1474: UvrABC system protein C [K03703]
- Mhar_0294: UvrD/REP helicase [K03657; EC 5.6.2.4]
- Mhar_1816: hypothetical protein [K10844; EC 5.6.2.3]
- Mhar_0442: OB-fold nucleic acid binding domain protein [K07466]
- Mhar_0394: DNA polymerase sliding clamp [K04802]
- Mhar_1487: DNA ligase [K10747; EC 6.5.1.1, 6.5.1.6, 6.5.1.7]
